Organism: Microbotryum lychnidis-dioicae p1A1 Lamole. Proteins placed by automatic annotation (unreviewed entries).

Sub-pathway: prephenate from chorismate
Step 1 of 1: chorismate mutase (EC 5.4.99.5). Genes: MVLG_06373 (U5HH33)
  chorismate = prephenate [RHEA:13897]

Pathway: prephenate biosynthesis (metabolic intermediate biosynthesis) in Microbotryum lychnidis-dioicae p1A1 Lamole.
